IMP biosynthesis via salvage pathway in Entamoeba dispar SAW760

Class: Purine metabolism. Proteins placed by automatic annotation (unreviewed entries).

Other members. Genes: EDI_065760 (B0EJS0)
